Gallimonas_merdigallinarum_corn_gapFilled_adapted (ParkinsonLab/Chicken_microbiome): L-leucine degradation V (oxidative Stickland reaction)
Organism: Candidatus Gallimonas merdigallinarum
3 reactions.

- 2-Oxoglutarate + L-Leucine <-> L-Glutamate + 4MOP in the cytosol. L-Leucine:2-oxoglutarate aminotransferase (EC 2.6.1.6, 2.6.1.42), no gene assigned. KEGG R01090; MetaNetX MNXR96229.
- 2-Oxoglutarate + L-Valine <-> L-Glutamate + 3-Methyl-2-oxobutanoate in the cytosol. L-Valine:2-oxoglutarate aminotransferase (EC 2.6.1.6, 2.6.1.42), no gene assigned. KEGG R01214; MetaNetX MNXR96230.
- 2-Oxoglutarate + L-Isoleucine <-> L-Glutamate + 3MOP in the cytosol. L-Isoleucine:2-oxoglutarate aminotransferase (EC 2.6.1.6, 2.6.1.42), no gene assigned. KEGG R02199; MetaNetX MNXR96228.